Organism: Physcomitrium patens
Source: MapMan bin assignment (MapMan store resource 542)

Genes assigned to this bin (1):
- pp3c4_2120v3.1

MapMan bin: RNA biosynthesis > RNA polymerase I-dependent transcription > transcription termination factor (TTF1)
Identifier: 15.2.6
Parent bin: RNA biosynthesis > RNA polymerase I-dependent transcription
